L-leucine biosynthesis in Gracilibacillus boraciitolerans JCM 21714

Class: Amino-acid biosynthesis. Proteins placed by automatic annotation (unreviewed entries).

Sub-pathway: L-leucine from 3-methyl-2-oxobutanoate
Step 2 of 4: 3-isopropylmalate dehydratase (EC 4.2.1.33). Genes: leuD (JCM21714_810, W4VF97)
  (2R,3S)-3-isopropylmalate = (2S)-2-isopropylmalate [RHEA:32287]
Step 3 of 4: 3-isopropylmalate dehydrogenase (EC 1.1.1.85). Genes: JCM21714_807 (W4VGA3)
  (2R,3S)-3-isopropylmalate + NAD(+) = 4-methyl-2-oxopentanoate + CO2 + NADH [RHEA:32271]
Step 4 of 4: branched-chain-amino-acid transaminase (EC 2.6.1.42). Genes: JCM21714_417 (W4VE44)
  L-isoleucine + 2-oxoglutarate = (S)-3-methyl-2-oxopentanoate + L-glutamate [RHEA:24801]
  L-leucine + 2-oxoglutarate = 4-methyl-2-oxopentanoate + L-glutamate [RHEA:18321]
  L-valine + 2-oxoglutarate = 3-methyl-2-oxobutanoate + L-glutamate [RHEA:24813]

Not placed at a step:
Other members. Genes: JCM21714_805 (W4VF91)
